A KEGG organism pathway
Organism: Pectinophora gossypiella (pink bollworm) (Eukaryotes > Animals > Insects > Lepidoptera)
Projected from a reference pathway through KEGG orthologs, so not all of it need apply to this organism.

Interactions and regulation (reference wiring, genes placed by orthology)
* 126366484 [CUBN] binds Amnionless.
* Cyanocobalamin/Methylcobalamin/Cobamide coenzyme binds 126366484 [CUBN].

Genes
* 126366484: cubilin homolog [K14616]
* Amnionless (126367209): protein amnionless [K18259]
* MRP (126367983): multidrug resistance-associated protein 1 isoform X1 [K05665; EC 7.6.2.3]

This pathway is Vitamin digestion and absorption - Pectinophora gossypiella (pink bollworm).
KEGG pathway pgw04977
Class: Organismal Systems > Digestive system
